Organism: Vanilla planifolia
Source: MapMan bin assignment (PLAZA 5.0)

Subgroup 1 (2):
HPP92_024782, HPP92_003653

Subgroup 2 (4):
HPP92_004528, HPP92_004529, HPP92_004519, HPP92_024142

MapMan bin: RNA biosynthesis > transcriptional regulation > NIN-like  transcription factor superfamily
Identifier: 15.5.6
Parent bin: RNA biosynthesis > transcriptional regulation
Child terms with annotated genes: RNA biosynthesis > transcriptional regulation > NIN-like  transcription factor superfamily > transcription factor (RKD) (2); RNA biosynthesis > transcriptional regulation > NIN-like  transcription factor superfamily > transcription factor (NLP) (4)
